One subsystem of 2480810.8 (emmamglass/ProbioticsAndWomensHealth), a genome-scale metabolic model of Pseudoxanthomonas winnipegensis: 13 reactions and 11 genes.
The model file names no subsystems; reactions are grouped by the subsystem or pathway that their identifiers have in BiGG, VMH, KEGG or MetaCyc, so a group may be only a fragment of its pathway.
Gene identifiers with a prefix, such as psd:DSC_05440, appear to be sequence matches in KEGG and can belong to other species.

1. NAD-dependent threonine 4-phosphate dehydrogenase, EC 1.1.1.262
   4-(Phosphonooxy)-threonine + NAD <-> 2-Amino-3-oxo-4-phosphonooxybutyrate + NADH + H+  (cytosol)
   Genes: psd:DSC_05440 or rhj:HZY79_12550

2. rxn05116
   H+ + 2-Amino-3-oxo-4-phosphonooxybutyrate -> 3-Amino-2-oxopropyl phosphate + CO2  (cytosol)
   Genes: psd:DSC_05440 or rhj:HZY79_12550

3. pyridoxine 5'-phosphate synthase, EC 2.6.99.2
   1-deoxy-D-xylulose5-phosphate + 3-Amino-2-oxopropyl phosphate -> 2 H2O + Phosphate + H+ + Pyridoxine phosphate  (cytosol)
   Genes: psd:DSC_01045 or ctt:CtCNB1_0984

4. 2.7.1.35 (Plastidal), EC 2.7.1.-
   Pyridoxol + ATP <-> Pyridoxine phosphate + ADP + H+  (cytosol)
   Genes: xcc:XCC1476

5. 1.4.3.5 (Plastidal)
   O2 + Pyridoxine phosphate -> Pyridoxal phosphate + H2O2  (cytosol)
   Genes: psd:DSC_13270

6. Rxnbwi-11.D, EC 2.7.1.35
   Pyridoxal + ATP <-> Pyridoxal phosphate + ADP + H+  (cytosol)
   Genes: xcc:XCC1476

7. 2.7.1.35 (Plastidal)
   PM + ATP <-> Pyridoxamine phosphate + ADP + H+  (cytosol)
   Genes: xcc:XCC1476

8. 1.4.3.5 (Plastidal)
   H2O + O2 + Pyridoxamine phosphate -> NH3 + Pyridoxal phosphate + H2O2  (cytosol)
   Genes: psd:DSC_13270

9. O-Phospho-4-hydroxy-L-threonine:2-oxoglutarate aminotransferase, EC 2.6.1.52
   4-(Phosphonooxy)-threonine + 2-Oxoglutarate <-> 2-Oxo-3-hydroxy-4-phosphobutanoate + L-Glutamate  (cytosol)
   Genes: psd:DSC_08970

10. O-Phospho-4-hydroxy-L-threonine phospho-lyase (adding water), EC 4.2.3.1
   H2O + 4-(Phosphonooxy)-threonine -> 4-Hydroxy-L-threonine + Phosphate  (cytosol)
   Genes: psd:DSC_06005

11. PYRIDOXINE-4-DEHYDROGENASE-RXN, EC 1.1.1.65
   NADP + Pyridoxol <-> NADPH + H+ + Pyridoxal  (cytosol)
   Genes: rru:Rru_A1059 or nfa:NFA_3270 or nao:Y958_00315

12. Pyridoxine:oxygen oxidoreductase (deaminating), EC 1.1.3.12, 1.4.3.5
   O2 + Pyridoxol -> H2O2 + Pyridoxal  (cytosol)
   Genes: psd:DSC_13270

13. Pyridoxamine:oxygen oxidoreductase (deaminating), EC 1.4.3.5
   PM + H2O + O2 -> NH3 + H2O2 + Pyridoxal  (cytosol)
   Genes: psd:DSC_13270

Subsystem: Vitamin B6 metabolism